diacylglycerol and triacylglycerol biosynthesis

Organism: Brassica oleracea var. oleracea
Source: Boleracea_oleraceaCyc enzyme list, placed on PMN pathways by enzyme name (computationally predicted pathway/genome database)

Reaction steps:
1. an acyl-CoA + sn-glycerol 3-phosphate => a 2-lysophosphatidate + coenzyme A (EC 2.3.1.15; RXN-1381)
   enzyme: acyl-CoA:sn-glycerol-3-phosphate 1-O-acyltransferase, encoded by Bo1g006620, Bo5g136580, Bo5g003130, Bo5g048790, Bo9g004410, Bo4g029790, Bo4g187400, Bo5g134980, Bo5g134990, Bo5g007580, Bo9g176560, Bo9g002300, Bo1g141050, Bo5g089440, Bo3g052910, Bo5g001000, Bo8g030160, Bo9g007890
2. an acyl-CoA + a 2-lysophosphatidate => a phosphatidate + coenzyme A (EC 2.3.1.51; RXN-1623)
   enzyme: acyl-CoA:1-acyl-sn-glycerol-3-phosphate 2-O-acyltransferase, encoded by Bo7g114600, Bo7g021440, Bo6g086670, Bo4g111010, Bo1g037600, Bo1g116080, Bo3g175510, Bo6g073060, Bo2g082450, Bo5g082390, Bo3g179740, Bo5g116910, Bo8g092050, Bo7g109360
3. H2O + a phosphatidate => phosphate + a 1,2-diacyl-sn-glycerol (EC 3.1.3.4; PHOSPHATIDATE-PHOSPHATASE-RXN)
   enzyme: phosphatidate phosphatase, encoded by Bo7g078750, Bo5g138230, Bo9g069840, Bo7g100620, Bo1g028390, Bo3g055750, Bo4g078690, Bo9g058710, Bo7g100630, Bo9g021940, Bo7g078090, Bo1g144420, Bo7g064930, Bo3g164400, Bo8g106250, Bo1g055090, Bo2g167670, Bo5g120030, Bo3g022750, Bo2g044440, Bo9g183180, Bo7g021020, Bo2g002840, Bo5g152610, Bo8g075130, Bo8g080380
   follows step 4
4. CTP + a 1,2-diacyl-sn-glycerol => CDP + a phosphatidate + H+ (EC 2.7.1.174; RXN-12959)
   no enzyme is linked to this step in the database
5. 2 1,2-diacyl-sn-glycerol <=> a triacyl-sn-glycerol + a 2-acylglycerol (EC 2.3.1; RXN-12383)
   no enzyme is linked to this step in the database
   follows step 3
6. a phosphatidylcholine + a 1,2-diacyl-sn-glycerol => a triacyl-sn-glycerol + a 2-lysophosphatidylcholine (EC 2.3.1.158; RXN-1641)
   enzyme: Phospholipid:diacylglycerol acyltransferase, encoded by Bo8g115780, Bo2g011450, Bo5g004270, Bo9g166600
   follows step 3
7. a 1,2-diacyl-sn-glycerol + an acyl-CoA => a triacyl-sn-glycerol + coenzyme A (EC 2.3.1.20; DIACYLGLYCEROL-O-ACYLTRANSFERASE-RXN)
   enzyme: acyl-CoA:diacylglycerol acyltransferase, encoded by Bo3g008790, Bo4g026740, Bo00285s570, Bo6g057670, Bo4g036250, Bo3g008780, Bo1g059110, Bo3g110800, Bo1g078730, Bo7g083930, Bo1g078710, Bo8g034260, Bo7g005920, Bo4g139340, Bo6g043660, Bo1g078720, Bo3g034020, Bo9g111190, Bo3g008810, Bo8g016200, Bo7g100970, Bo7g037640, Bo4g145380, Bo4g194180, Bo9g171120, Bo2g045850, Bo9g111170, Bo9g027650, Bo2g010940, Bo2g075330, Bo3g028440, Bo8g077590, Bo4g145360, Bo6g064980, Bo4g140870, Bo2g011450, Bo00285s580, Bo4g026730, Bo3g110790, Bo9g056060, Bo3g008800, Bo9g111180, Bo00285s620, Bo3g034010, Bo2g129910, Bo2g075280, Bo9g166600, Bo2g075340, Bo3g110810
   follows step 3

Genes (109): Bo1g006620, Bo5g136580, Bo5g003130, Bo5g048790, Bo9g004410, Bo4g029790, Bo4g187400, Bo5g134980, Bo5g134990, Bo5g007580, Bo9g176560, Bo9g002300, Bo1g141050, Bo5g089440, Bo3g052910, Bo5g001000, Bo8g030160, Bo9g007890, Bo7g114600, Bo7g021440, Bo6g086670, Bo4g111010, Bo1g037600, Bo1g116080, Bo3g175510, Bo6g073060, Bo2g082450, Bo5g082390, Bo3g179740, Bo5g116910, Bo8g092050, Bo7g109360, Bo7g078750, Bo5g138230, Bo9g069840, Bo7g100620, Bo1g028390, Bo3g055750, Bo4g078690, Bo9g058710, Bo7g100630, Bo9g021940, Bo7g078090, Bo1g144420, Bo7g064930, Bo3g164400, Bo8g106250, Bo1g055090, Bo2g167670, Bo5g120030, Bo3g022750, Bo2g044440, Bo9g183180, Bo7g021020, Bo2g002840, Bo5g152610, Bo8g075130, Bo8g080380, Bo8g115780, Bo2g011450, Bo5g004270, Bo9g166600, Bo3g008790, Bo4g026740, Bo00285s570, Bo6g057670, Bo4g036250, Bo3g008780, Bo1g059110, Bo3g110800, Bo1g078730, Bo7g083930, Bo1g078710, Bo8g034260, Bo7g005920, Bo4g139340, Bo6g043660, Bo1g078720, Bo3g034020, Bo9g111190, Bo3g008810, Bo8g016200, Bo7g100970, Bo7g037640, Bo4g145380, Bo4g194180, Bo9g171120, Bo2g045850, Bo9g111170, Bo9g027650, Bo2g010940, Bo2g075330, Bo3g028440, Bo8g077590, Bo4g145360, Bo6g064980, Bo4g140870, Bo00285s580, Bo4g026730, Bo3g110790, Bo9g056060, Bo3g008800, Bo9g111180, Bo00285s620, Bo3g034010, Bo2g129910, Bo2g075280, Bo2g075340, Bo3g110810

Identifier: TRIGLSYN-PWY
Synonyms: triglyceride biosynthesis; Kennedy pathway; TAG biosynthesis
Pathway class: Fatty Acid and Lipid Biosynthesis
Linked pathways: a triacyl-sn-glycerol -> triacylglycerol degradation
Evidence in the reference record: experimental
References: PMID 22910056, 16135509, 2542283, 19150427

Summary (from the reference record of this pathway):
Triacylglycerol (TAG) is the major lipid reserve in plants and animals. The assembly of TAG occurs in the endoplasmic reticulum (ER). Four consecutive reactions are catalyzed by ER membrane bound enzymes. The two intermediates, phosphatidate and 1,2-diacylglycerol, are also substrates for the synthesis of membrane lipids glycosylglycerides and phosphoglycerides. Thus, the last step in the pathway, catalyzed by diacylglycerol acyltransferase, is the only dedicated step in triacylglycerol synthesis. The traditional Kennedy pathway does not include the reaction (EC 2.3.1.158, phospholipid:diacylglycerol acyltransferase, PDAT) where phospholipid is utilized as the acyl donor in TAG formation. The role of the PDAT route in TAG biosynthesis was clearly shown in yeast[PMID 10829075]. PDAT activity in plants was demonstrated in a few oil seed plants including caster bean[PMID 10829075]. The caster bean seeds have a high content of ricinoleat in the seed oil. Ricinoleat and other unusual fatty acids are modified from acyl groups linked to phospholipids, and transferred to TAG afterwards. PDAT was proposed playing an important role in the last step. However, the contribution of PDAT to TAG biosynthesis in other plants is not clear. Overexpressing or knockout of the Arabidopsis PDAT had no effect on TAG biosynthesis[PMID 15247387, 15907694]. The constitution of different species of saturated and unsaturated fatty acids at the sn-1, sn-2, and sn-3 positions of the glycerol backbone varies among different plants, and is determined by substrate specificities of the three acyltransferases involved in this pathway. The composition of distinct fatty acids in TAG determines the quality and property of lipids of different plants, and also contributes to cold temperature sensitivity of different plants.
